# Cellular respiration > oxidative phosphorylation > cytochrome c oxidase complex > core components > component COX6b

Organism: Prasinoderma coloniale
Source: MapMan bin assignment (PLAZA 5.0)

Genes assigned to this bin (1):
- PRCOL_00002996

Identifier: 2.4.5.1.7
Parent bin: Cellular respiration > oxidative phosphorylation > cytochrome c oxidase complex > core components
